Organism: Schrenkiella parvula
Source: MapMan bin assignment (PLAZA 5.0)

Methionine analog aminotransferase (1):
Sp3g17750

Secondary modifications (12):
Sp1g10810 Sp5g20940 Sp6g03090 Sp7g35090 Sp6g18950 Sp7g35060 Sp2g02050 Sp6g18660 Sp7g35070 Sp5g20890 Sp4g13310 Sp6g03100

Methylthioalkylmalate synthase (2):
Sp2g24110, Sp6g02930

Methylthioalkylmalate isomerase heterodimer (3):
Sp4g25220, Sp4g25230, Sp7g10990

Methylthioalkylmalate dehydrogenase (5):
Sp5g35220 Sp6g29830 Sp5g35230 Sp5g29930 SpUn0049_0030

Aliphatic core structure (4):
Sp4g14150, Sp7g11560, Sp7g11550, Sp1g14560

Benzenic and indolic core structure (7):
Sp1g31900, Sp4g13340, Sp4g13320, Sp7g35940, Sp1g21430, Sp6g37570, Sp4g01380

Gamma-glutamyl peptidase (3):
Sp4g02880, Sp7g28420, Sp7g28430

S-alkyl-thiohydroximate lyase (2):
Sp3g33870, Sp7g26400

Sulfotransferase (8):
Sp7g04140, Sp2g03720, Sp2g03700, Sp7g27550, Sp5g29320, SpUn0329_0010, Sp1g16560, Sp5g29330

MapMan bin: Clade-specific metabolism > Brassicaceae > glucosinolate biosynthesis
Identifier: 30.1.1
Parent bin: Clade-specific metabolism > Brassicaceae
Child terms with annotated genes: Clade-specific metabolism > Brassicaceae > glucosinolate biosynthesis > methionine analog aminotransferase (MAAT) (1); Clade-specific metabolism > Brassicaceae > glucosinolate biosynthesis > secondary modifications (12); Clade-specific metabolism > Brassicaceae > glucosinolate biosynthesis > methylthioalkylmalate synthase (2); Clade-specific metabolism > Brassicaceae > glucosinolate biosynthesis > methylthioalkylmalate isomerase heterodimer (3); Clade-specific metabolism > Brassicaceae > glucosinolate biosynthesis > methylthioalkylmalate dehydrogenase (IPMDH) (5); Clade-specific metabolism > Brassicaceae > glucosinolate biosynthesis > aliphatic core structure (4); Clade-specific metabolism > Brassicaceae > glucosinolate biosynthesis > benzenic and indolic core structure (7); Clade-specific metabolism > Brassicaceae > glucosinolate biosynthesis > gamma-glutamyl peptidase (3); Clade-specific metabolism > Brassicaceae > glucosinolate biosynthesis > S-alkyl-thiohydroximate lyase (2); Clade-specific metabolism > Brassicaceae > glucosinolate biosynthesis > sulfotransferase (8)
